# Streptomycin biosynthesis - Thiothrix litoralis
KEGG pathway tlo00521
Organism: Thiothrix litoralis (Prokaryotes > Bacteria > other Gammaproteobacteria > Thiothrix)
Genes are placed on KEGG's reference pathway by orthology. The organism may not use every step.
Class: Metabolism > Biosynthesis of other secondary metabolites

Streptomycin is an aminocyclitol-aminoglycoside antibiotic produced by Streptomyces griseus. Streptomycin consists of aminocyclitol (streptidine), 6-deoxyhexose (streptose), and N-methyl-L-glucosamine moieties, which are formed by independent biosynthetic pathways. All of the moieties are derived from D-glucose. The streptidine moiety is synthesized via myo-inositol, which is then oxidized at C-1 and transaminated to give scyllo-inosamine. After phosphorylation, the compound is transamidinated by arginine. The same procedure is repeated at the C-3 position. The streptose moiety is made from D-glucose via a dTDP-glucose pathway. The exact biosynthetic route for the N-methyl-L-glucosamine moiety is unknown, though the biosynthetic gene cluster have been proposed.

[dTDP-L-Rha biosynthesis, Glc-1P => dTDP-L-Rha (module M00793, complete in this genome)]
Step 1: D-Glucose 1-phosphate => dTDP-glucose. dTTP + D-Glucose 1-phosphate <=> Diphosphate + dTDP-glucose (R02328, EC 2.7.7.24). Catalysed by glucose-1-phosphate thymidylyltransferase: rfbA (J9253_04075).
Step 2: dTDP-glucose => dTDP-4-oxo-6-deoxy-D-glucose. dTDP-glucose <=> dTDP-4-oxo-6-deoxy-D-glucose + H2O (R06513, EC 4.2.1.46). Catalysed by dTDP-glucose 4,6-dehydratase: rfbB (J9253_04060).
Step 3: dTDP-4-oxo-6-deoxy-D-glucose <=> dTDP-4-dehydro-beta-L-rhamnose (R06514, EC 5.1.3.13). Catalysed by dTDP-4-dehydrorhamnose 3,5-epimerase: J9253_00230, rfbC (J9253_04070).
Step 4: dTDP-4-dehydro-beta-L-rhamnose => dTDP-L-rhamnose. dTDP-L-rhamnose + NADP+ <=> dTDP-4-dehydro-beta-L-rhamnose + NADPH + H+ (R02777, EC 1.1.1.133). Catalysed by dTDP-4-dehydrorhamnose reductase: rfbD (J9253_04065).

[Further reactions]
D-Glucose 1-phosphate <=> D-Glucose 6-phosphate (R08639, EC 5.4.2.2). Catalysed by phosphoglucomutase: J9253_02015; phosphomannomutase / phosphoglucomutase: J9253_04845.
1D-myo-Inositol 3-phosphate => myo-Inositol. 1D-myo-Inositol 3-phosphate + H2O <=> myo-Inositol + Orthophosphate (R01187, EC 3.1.3.25). Catalysed by myo-inositol-1(or 4)-monophosphatase: J9253_01005, J9253_06510.
D-Glucose => D-Glucose 6-phosphate. ATP + D-Glucose <=> ADP + D-Glucose 6-phosphate (R00299, EC 2.7.1.2). Catalysed by glucokinase: glk (J9253_04575).

[Compounds on the reference map, across all species]
D-Glucose; D-Glucose 6-phosphate; D-Glucose 1-phosphate; myo-Inositol; Streptomycin; dTDP-4-dehydro-beta-L-rhamnose; 2,4,6/3,5-Pentahydroxycyclohexanone; dTDP-glucose; Streptidine 6-phosphate; Streptomycin 6-phosphate; 1-Amino-1-deoxy-scyllo-inositol; Dihydrostreptomycin 6-phosphate; 1-Amino-1-deoxy-scyllo-inositol 4-phosphate; 1-Guanidino-1-deoxy-scyllo-inositol 4-phosphate; 1D-1-Guanidino-3-amino-1,3-dideoxy-scyllo-inositol; dTDP-L-rhamnose; dTDP-L-dihydrostreptose; 1D-myo-Inositol 3-phosphate; 1-Guanidino-1-deoxy-scyllo-inositol; 1D-1-Guanidino-1-deoxy-3-dehydro-scyllo-inositol; O-(1->4)-alpha-L-Dihydrostreptosyl-streptidine 6-phosphate; NDP-N-methyl-L-glucosamine; N1-Amidinostreptamine 6-phosphate; dTDP-4-oxo-6-deoxy-D-glucose

[Modules complete in this genome]
dTDP-L-Rha biosynthesis, Glc-1P => dTDP-L-Rha (M00793)

[Drugs]
Streptomycin (INN)

[Related pathways]
Polyketide sugar unit biosynthesis
